One subsystem of EMBL GEMs Alteromonas confluentis KCTC 42603, a genome-scale metabolic model of Alteromonas confluentis KCTC 42603: 9 reactions and 11 genes.
The model file names no subsystems; reactions are grouped by the subsystem or pathway that their identifiers have in BiGG, VMH, KEGG or MetaCyc, so a group may be only a fragment of its pathway.

1. Acetyl-CoA synthetase, EC 6.2.1.1
   Acetate + ATP + CoA -> Acetyl-CoA + AMP + Diphosphate  (cytosol)
   Genes: WP_070125492.1 or WP_070125608.1

2. (S)-Malate:(acceptor) oxidoreductase, EC 1.1.5.4
   FAD + L-Malate -> FADH2 + Oxaloacetate  (cytosol)
   Genes: WP_083273127.1

3. Oxaloacetate decarboxylase, EC 4.1.1.3
   H+ + Oxaloacetate -> CO2 + Pyruvate  (cytosol)
   Genes: WP_070124241.1

4. D-lactate dehydrogenase, EC 1.1.1.28
   D-Lactate + NAD+ <-> H+ + NADH + Pyruvate  (cytosol)
   Genes: WP_070124273.1 or WP_070126174.1 or WP_070126344.1

5. Pyruvate synthase
   CoA + 2 Flavodoxin semi oxidized + Pyruvate -> Acetyl-CoA + CO2 + 2 Flavodoxin reduced + H+  (cytosol)

6. D-Lactaldehyde NAD+ oxidoreductase (glutathione-formylating)
   Reduced glutathione + D-Lactaldehyde + NAD+ <-> H+ + (R)-S-Lactoylglutathione + NADH  (cytosol)
   Genes: WP_070123424.1

7. Sodium transport out via ABC system, EC 3.6.3.15, 3.6.3.7
   ATP [cytosol] + H2O [cytosol] + Sodium [cytosol] -> ADP [cytosol] + H+ [cytosol] + Phosphate [cytosol] + Sodium [extracellular space]
   Genes: WP_070123669.1 and WP_070123670.1

8. Alcohol dehydrogenase  reverse rxn  acetaldehyde   ethanol, EC 1.1.1.71
   Acetaldehyde + H+ + NADH -> Ethanol + NAD+  (cytosol)
   Genes: WP_070124618.1

9. Alcohol dehydrogenase (ethanol), EC 1.1.1.71
   Ethanol + NAD+ <-> Acetaldehyde + H+ + NADH  (cytosol)
   Genes: WP_070123424.1 or WP_070124618.1

Genes: WP_070125492.1, WP_070125608.1, WP_070124618.1, WP_070123424.1, WP_083273127.1, WP_070124273.1, WP_070126174.1, WP_070126344.1, WP_070123669.1, WP_070123670.1, WP_070124241.1

Subsystem: Pyruvate metabolism